FAD biosynthesis in Mycolicibacterium grossiae

Class: Cofactor biosynthesis. Proteins placed by automatic annotation (unreviewed entries).

Sub-pathway: FAD from FMN
Step 1 of 1: FAD synthase (EC 2.7.7.2); riboflavin kinase (EC 2.7.1.26). Genes: BEL07_11840 (A0A1E8Q570)
  FMN + ATP + H(+) = FAD + diphosphate [RHEA:17237]
  riboflavin + ATP = FMN + ADP + H(+) [RHEA:14357]
